Regulon: Pbr006526.1 targets
Species: Pyrus bretschneideri
Database: PlantRegMap
Method: promoter motif matches that lie in conserved elements or pass the FunTFBS conservation filter

Targets with a functional binding site (FunTFBS) (27):
Pbr039067.1, Pbr016304.1, Pbr036902.1, Pbr035360.1, Pbr022707.1, Pbr030410.1, Pbr033757.1, Pbr023963.1, Pbr019372.1, Pbr034066.1, Pbr002240.1, Pbr012460.1, Pbr020376.1, Pbr028735.1, Pbr012188.1, Pbr034005.1, Pbr012436.1, Pbr023080.1, Pbr034743.1, Pbr032579.1, Pbr013985.1, Pbr024149.1, Pbr026719.1, Pbr038702.1, Pbr021636.1,
Pbr028474.1, Pbr007317.1

Targets with a motif in a conserved element (85):
Pbr028857.1 Pbr031285.1 Pbr040334.1 Pbr002620.1 Pbr036254.1 Pbr039196.1 Pbr023534.1 Pbr000752.1 Pbr000868.1 Pbr020030.1 Pbr029847.1 Pbr011524.1 Pbr006954.1 Pbr036219.1 Pbr035370.1 Pbr014806.1 Pbr032133.1 Pbr029140.1 Pbr011011.1 Pbr013852.1 Pbr019639.1 Pbr016318.1 Pbr008288.1 Pbr006955.1 Pbr018648.1
Pbr017291.1 Pbr012790.1 Pbr007132.1 Pbr011068.1 Pbr009477.1 Pbr011358.1 Pbr040657.1 Pbr036115.1 Pbr031217.1 Pbr033383.1 Pbr001194.1 Pbr022795.1 Pbr042910.1 Pbr028007.1 Pbr003951.2 Pbr022871.1 Pbr035883.1 Pbr009835.1 Pbr007083.1 Pbr035064.1 Pbr017474.1 Pbr028908.1 Pbr018834.1 Pbr033056.1 Pbr028287.1
Pbr005010.1 Pbr013142.1 Pbr030554.1 Pbr017170.1 Pbr007214.1 Pbr013309.1 Pbr012543.1 Pbr006167.1 Pbr007582.1 Pbr000373.1 Pbr041674.1 Pbr038630.1 Pbr028781.1 Pbr009591.1 Pbr017381.1 Pbr024644.2 Pbr004256.2 Pbr041963.1 Pbr013926.2 Pbr024145.1 Pbr040758.1 Pbr031884.1 Pbr016088.1 Pbr022893.1 Pbr042891.1
Pbr014576.1 Pbr035659.1 Pbr008345.1 Pbr038230.1 Pbr007779.1 Pbr013250.1 Pbr018941.1 Pbr034639.1 Pbr004296.1 Pbr003178.1
